Vesicle trafficking > Golgi-ER retrograde trafficking > Coat protein I (COPI) coatomer machinery > coat protein complex > subunit beta2
Setaria viridis, MapMan bin assignment (PLAZA 5.0)

Identifier: 22.2.1.1.2
Parent bin: Vesicle trafficking > Golgi-ER retrograde trafficking > Coat protein I (COPI) coatomer machinery > coat protein complex

Genes assigned to this bin (3):
- LOC117853920 (coatomer subunit beta'-1)
- LOC117852251 (coatomer subunit beta'-2-like)
- LOC117848199 (coatomer subunit beta'-2)
